Organism: Leucobacter massiliensis. Proteins placed by automatic annotation (unreviewed entries).

Sub-pathway: AMP from ADP
Step 1 of 1: adenylate kinase (EC 2.7.4.3). Genes: adk (B4915_06420, A0A2S9QPF0)
  AMP + ATP = 2 ADP [RHEA:12973]

Sub-pathway: AMP from adenine
Step 1 of 1: adenine phosphoribosyltransferase (EC 2.4.2.7). Genes: apt (B4915_09275, A0A2S9QP57)
  AMP + diphosphate = 5-phospho-alpha-D-ribose 1-diphosphate + adenine [RHEA:16609]

Pathway: AMP biosynthesis via salvage pathway (purine metabolism) in Leucobacter massiliensis.
